# Solute transport > channels > MIP family > small basic intrinsic protein (SIP)

Organism: Avicennia marina
Source: MapMan bin assignment (PLAZA 5.0)

Genes assigned to this bin (2):
- MSTRG.10770
- MSTRG.9258

Identifier: 24.3.1.4
Parent bin: Solute transport > channels > MIP family
